A KEGG organism pathway
Organism: Bifidobacterium asteroides (Prokaryotes > Bacteria > Actinomycetota > Bifidobacterium)
Derived from the reference map by orthology, which does not show that the pathway is active here.

## Reactions
Dhurrin => (S)-4-Hydroxymandelonitrile. Dhurrin + H2O <=> (S)-4-Hydroxymandelonitrile + beta-D-Glucose (R10035, EC 3.2.1.21). Catalysed by beta-glucosidase: BAST_0014, BAST_0015, BAST_0473, BAST_1070.
Glycine <=> L-Serine. 5,10-Methylenetetrahydrofolate + Glycine + H2O <=> Tetrahydrofolate + L-Serine (R00945, EC 2.1.2.1). Catalysed by glycine hydroxymethyltransferase: BAST_0686.
Prunasin => Mandelonitrile. Prunasin + H2O <=> Mandelonitrile + D-Glucose (R02558, EC 3.2.1.21). Catalysed by beta-glucosidase: BAST_0014, BAST_0015, BAST_0473, BAST_1070.
Amygdalin => Prunasin. Prunasin + D-Glucose <=> Amygdalin + H2O (R02985, EC 3.2.1.21). Catalysed by beta-glucosidase: BAST_0014, BAST_0015, BAST_0473, BAST_1070.
Lotaustralin => (2R)-2-Hydroxy-2-methylbutanenitrile. Lotaustralin + H2O <=> (2R)-2-Hydroxy-2-methylbutanenitrile + beta-D-Glucose (R10039, EC 3.2.1.21). Catalysed by beta-glucosidase: BAST_0014, BAST_0015, BAST_0473, BAST_1070.
Linamarin => Acetone cyanohydrin. Linamarin + H2O <=> Acetone cyanohydrin + beta-D-Glucose (R10040, EC 3.2.1.21). Catalysed by beta-glucosidase: BAST_0014, BAST_0015, BAST_0473, BAST_1070.

This pathway is Cyanoamino acid metabolism - Bifidobacterium asteroides.
KEGG pathway bast00460
Class: Metabolism > Metabolism of other amino acids
